One subsystem of EMBL GEMs Planctopirus limnophila DSM 3776, a genome-scale metabolic model of Planctopirus limnophila DSM 3776: 16 reactions and 13 genes.
The model file names no subsystems; reactions are grouped by the subsystem or pathway that their identifiers have in BiGG, VMH, KEGG or MetaCyc, so a group may be only a fragment of its pathway.

- (R)-2,3-Dihydroxy-3-methylbutanoate => 3-Methyl-2-oxobutanoate + H2O in the cytosol. Dihydroxy-acid dehydratase (2,3-dihydroxy-3-methylbutanoate) (EC 4.2.1.9), encoded by WP_013112014.1 or WP_013112471.1.
- 3-Methyl-2-oxobutanoate + Acetyl-CoA + H2O => 3-Carboxy-3-hydroxy-4-methylpentanoate + Coenzyme A + H+ in the cytosol. 2-isopropylmalate synthase (EC 2.3.3.13), encoded by WP_013108377.1 or WP_013109492.1 or WP_013110328.1.
- 2-Isopropylmaleate + H2O <=> 3-Carboxy-3-hydroxy-4-methylpentanoate in the cytosol. 2-isopropylmalate hydratase (EC 4.2.1.33), encoded by WP_013108603.1 and WP_013108605.1.
- 2-Oxoglutarate + L-Valine <=> 3-Methyl-2-oxobutanoate + L-Glutamate in the cytosol. Valine transaminase (EC 2.6.1.6), encoded by WP_013111788.1.
- 3-Methyl-2-oxobutanoate + L-Alanine => Pyruvate + L-Valine in the cytosol. Valine-pyruvate aminotransferase (EC 2.6.1.66), encoded by WP_013109940.1.
- 2-Oxobutanoate + H+ + Pyruvate => (S)-2-Aceto-2-hydroxybutanoate + CO2 in the cytosol. 2-aceto-2-hydroxybutanoate synthase (EC 2.2.1.6), no gene assigned.
- (S)-2-Aceto-2-hydroxybutanoate + H+ + Nicotinamide adenine dinucleotide phosphate - reduced <=> (R)-2,3-Dihydroxy-3-methylpentanoate + Nicotinamide adenine dinucleotide phosphate in the cytosol. Ketol-acid reductoisomerase (2-Acetolactate) (EC 1.1.1.86), encoded by WP_013109459.1.
- (R)-2,3-Dihydroxy-3-methylpentanoate => (S)-3-Methyl-2-oxopentanoate + H2O in the cytosol. Dihydroxy-acid dehydratase (2,3-dihydroxy-3-methylpentanoate) (EC 4.2.1.9), encoded by WP_013112014.1 or WP_013112471.1.
- 2-Oxoglutarate + L-Isoleucine <=> (S)-3-Methyl-2-oxopentanoate + L-Glutamate in the cytosol. Isoleucine transaminase (EC 2.6.1.42), encoded by WP_013111788.1.
- 2-Oxoglutarate + L-Leucine <=> 4-Methyl-2-oxopentanoate + L-Glutamate in the cytosol. Leucine transaminase (EC 2.6.1.67), encoded by WP_013111788.1.
- H+ + 2 Pyruvate => (S)-2-Acetolactate + CO2 in the cytosol. Acetolactate synthase (EC 2.2.1.6), no gene assigned.
- (R)-2,3-Dihydroxy-3-methylbutanoate + Nicotinamide adenine dinucleotide phosphate <=> (S)-2-Acetolactate + H+ + Nicotinamide adenine dinucleotide phosphate - reduced in the cytosol. Ketol-acid reductoisomerase (2,3-dihydroxy-3-methylbutanoate) (EC 1.1.1.86), encoded by WP_013109459.1.
- 3-Carboxy-2-hydroxy-4-methylpentanoate + Nicotinamide adenine dinucleotide => 3-Carboxy-4-methyl-2-oxopentanoate + H+ + Nicotinamide adenine dinucleotide - reduced in the cytosol. 3-isopropylmalate dehydrogenase (EC 1.1.1.85), encoded by WP_041403972.1.
- 3-Carboxy-4-methyl-2-oxopentanoate + H+ => 4-Methyl-2-oxopentanoate + CO2 in the cytosol. 2-Oxo-4-methyl-3-carboxypentanoate decarboxylation (EC 1.1.1.85), spontaneous (no gene).
- 3-Carboxy-2-hydroxy-4-methylpentanoate <=> 2-Isopropylmaleate + H2O in the cytosol. 3-isopropylmalate dehydratase (EC 4.2.1.33), encoded by WP_013108603.1 and WP_013108605.1.
- L-Threonine => 2-Oxobutanoate + Ammonium in the cytosol. L-threonine deaminase (EC 4.3.1.19), encoded by WP_013108400.1 or WP_013109983.1.

Subsystem: Valine, leucine, and isoleucine metabolism